EMBL GEMs Oligella ureolytica DSM 18253: Pyruvate metabolism
Organism: Oligella ureolytica DSM 18253
8 reactions and 7 genes.
The model file names no subsystems; reactions are grouped by the subsystem or pathway that their identifiers have in BiGG, VMH, KEGG or MetaCyc, so a group may be only a fragment of its pathway.

1. Acetate kinase (ACKr), EC 2.7.2.15
   Acetate + ATP <=> Acetyl phosphate + ADP  (cytosol)
   Genes: WP_018573793.1

2. Phosphotransacetylase (PTAr), EC 2.3.1.8
   Acetyl-CoA + Phosphate <=> Acetyl phosphate + CoA  (cytosol)
   Genes: WP_018573794.1

3. Acetyl-CoA synthetase (ACS), EC 6.2.1.1
   Acetate + ATP + CoA => Acetyl-CoA + AMP + Diphosphate  (cytosol)
   Genes: WP_018573675.1

4. Succinyl-CoA:acetate CoA transferase (SUCOAACTr), EC 2.8.3.18
   Acetate + Succinyl-CoA <=> Acetyl-CoA + Succinate  (cytosol)
   Genes: WP_018573924.1

5. Lactate racemase (LacR), EC 5.1.2.1
   L-Lactate <=> D-Lactate  (cytosol)

6. D-Lactaldehyde NAD+ oxidoreductase (glutathione-formylating) (LALDO)
   Reduced glutathione + D-Lactaldehyde + NAD+ <=> H+ + (R)-S-Lactoylglutathione + NADH  (cytosol)
   Genes: WP_026253778.1

7. Alcohol dehydrogenase  reverse rxn  acetaldehyde   ethanol (ALCD2ir), EC 1.1.1.71
   Acetaldehyde + H+ + NADH => Ethanol + NAD+  (cytosol)
   Genes: WP_018573674.1

8. Alcohol dehydrogenase (ethanol) (ALCD2x), EC 1.1.1.71
   Ethanol + NAD+ <=> Acetaldehyde + H+ + NADH  (cytosol)
   Genes: WP_018573674.1 or WP_018575538.1 or WP_026253778.1